# Pentose phosphate pathway - Paracoccus sanguinis
KEGG pathway psan00030
Organism: Paracoccus sanguinis (Prokaryotes > Bacteria > Alphaproteobacteria > Paracoccus)
Projected from a reference pathway through KEGG orthologs, so not all of it need apply to this organism.
Class: Metabolism > Carbohydrate metabolism

[Pentose phosphate pathway, non-oxidative phase, fructose-6P => ribose-5P (module M00007, complete in this genome)]
1) D-Fructose 6-phosphate + D-Glyceraldehyde 3-phosphate <=> D-Erythrose 4-phosphate + D-Xylulose 5-phosphate (R01067, EC 2.2.1.1). Catalysed by transketolase: tkt (HGN31_14735).
2) D-Erythrose 4-phosphate + D-Fructose 6-phosphate <=> Sedoheptulose 7-phosphate + D-Glyceraldehyde 3-phosphate. Sedoheptulose 7-phosphate + D-Glyceraldehyde 3-phosphate <=> D-Erythrose 4-phosphate + D-Fructose 6-phosphate (R08575, EC 2.2.1.2). Catalysed by transaldolase: fsa (HGN31_05505).
3) Sedoheptulose 7-phosphate + D-Glyceraldehyde 3-phosphate <=> D-Ribose 5-phosphate + D-Xylulose 5-phosphate (R01641, EC 2.2.1.1). Catalysed by transketolase: tkt.
4) D-Xylulose 5-phosphate <=> D-Ribulose 5-phosphate. D-Ribulose 5-phosphate <=> D-Xylulose 5-phosphate (R01529, EC 5.1.3.1). Catalysed by ribulose-phosphate 3-epimerase: HGN31_10615.
5) D-Ribulose 5-phosphate <=> D-Ribose 5-phosphate. D-Ribose 5-phosphate <=> D-Ribulose 5-phosphate (R01056, EC 5.3.1.6). Catalysed by ribose 5-phosphate isomerase A: rpiA (HGN31_01075).

[Entner-Doudoroff pathway, glucose-6P => glyceraldehyde-3P + pyruvate (module M00008, complete in this genome)]
1) beta-D-Glucose 6-phosphate => D-Glucono-1,5-lactone 6-phosphate. beta-D-Glucose 6-phosphate + NADP+ <=> D-Glucono-1,5-lactone 6-phosphate + NADPH + H+ (R02736, EC 1.1.1.363, 1.1.1.49). Catalysed by glucose-6-phosphate 1-dehydrogenase: zwf (HGN31_03825).
2) D-Glucono-1,5-lactone 6-phosphate => 6-Phospho-D-gluconate. D-Glucono-1,5-lactone 6-phosphate + H2O <=> 6-Phospho-D-gluconate (R02035, EC 3.1.1.31). Catalysed by 6-phosphogluconolactonase: pgl (HGN31_03820).
3) 6-Phospho-D-gluconate => 2-Dehydro-3-deoxy-6-phospho-D-gluconate. 6-Phospho-D-gluconate <=> 2-Dehydro-3-deoxy-6-phospho-D-gluconate + H2O (R02036, EC 4.2.1.12). Catalysed by phosphogluconate dehydratase: HGN31_14820.
4) 2-Dehydro-3-deoxy-6-phospho-D-gluconate <=> D-Glyceraldehyde 3-phosphate + Pyruvate (R05605, EC 4.1.2.14). Catalysed by 2-dehydro-3-deoxyphosphogluconate aldolase / (4S)-4-hydroxy-2-oxoglutarate aldolase: eda (HGN31_12815).

[Pentose phosphate pathway (Pentose phosphate cycle) (module M00004, partly present)]
1) beta-D-Glucose 6-phosphate => D-Glucono-1,5-lactone 6-phosphate. Reaction R02736 (zwf), as in step 1 of module M00008. Alternatively: beta-D-Glucose 6-phosphate + NAD+ <=> D-Glucono-1,5-lactone 6-phosphate + NADH + H+ (R10907, EC 1.1.1.363). Catalysed by glucose-6-phosphate 1-dehydrogenase: zwf.
2) D-Glucono-1,5-lactone 6-phosphate => 6-Phospho-D-gluconate. Reaction R02035 (pgl), as in step 2 of module M00008.
3) 6-Phospho-D-gluconate => D-Ribulose 5-phosphate. Reaction R01528 or R10221. No gene is listed for this step.
4) D-Ribulose 5-phosphate <=> D-Xylulose 5-phosphate. Reaction R01529 (HGN31_10615), as in step 4 of module M00007.
5) From the product of step 3: D-Ribulose 5-phosphate <=> D-Ribose 5-phosphate. Reaction R01056 (rpiA), as in step 5 of module M00007.
6) D-Ribose 5-phosphate + D-Xylulose 5-phosphate <=> Sedoheptulose 7-phosphate + D-Glyceraldehyde 3-phosphate. Reaction R01641 (tkt), as in step 3 of module M00007.
7) Sedoheptulose 7-phosphate + D-Glyceraldehyde 3-phosphate <=> D-Erythrose 4-phosphate + D-Fructose 6-phosphate. Reaction R08575 (fsa), as in step 2 of module M00007.
8) D-Erythrose 4-phosphate + D-Xylulose 5-phosphate <=> D-Fructose 6-phosphate + D-Glyceraldehyde 3-phosphate. Reaction R01067 (tkt), as in step 1 of module M00007.
9) D-Fructose 6-phosphate <=> alpha-D-Glucose 6-phosphate. alpha-D-Glucose 6-phosphate <=> D-Fructose 6-phosphate (R13199, EC 5.3.1.9). Catalysed by glucose-6-phosphate isomerase: pgi (HGN31_03815).
10) alpha-D-Glucose 6-phosphate <=> beta-D-Glucose 6-phosphate (R02739, EC 5.3.1.9). Catalysed by glucose-6-phosphate isomerase: pgi.

[Further reactions]
- D-Fructose 6-phosphate => D-Fructose 1,6-bisphosphate. ATP + D-Fructose 6-phosphate <=> ADP + D-Fructose 1,6-bisphosphate (R00756, EC 2.7.1.11). Catalysed by 6-phosphofructokinase 2: HGN31_10600.
- D-Fructose 1,6-bisphosphate <=> D-Glyceraldehyde 3-phosphate. D-Fructose 1,6-bisphosphate <=> Glycerone phosphate + D-Glyceraldehyde 3-phosphate (R01068, EC 4.1.2.13). Catalysed by fructose-bisphosphate aldolase, class I: HGN31_14395.
- D-Ribose 5-phosphate <=> 5-Phospho-alpha-D-ribose 1-diphosphate. ATP + D-Ribose 5-phosphate <=> AMP + 5-Phospho-alpha-D-ribose 1-diphosphate (R01049, EC 2.7.6.1). Catalysed by ribose-phosphate pyrophosphokinase: HGN31_14635.
- 2-Dehydro-3-deoxy-D-gluconate => 2-Dehydro-3-deoxy-6-phospho-D-gluconate. ATP + 2-Dehydro-3-deoxy-D-gluconate <=> ADP + 2-Dehydro-3-deoxy-6-phospho-D-gluconate (R01541, EC 2.7.1.45). Catalysed by 2-dehydro-3-deoxygluconokinase: HGN31_09595.
- D-Fructose 1,6-bisphosphate => D-Fructose 6-phosphate. D-Fructose 1,6-bisphosphate + H2O <=> D-Fructose 6-phosphate + Orthophosphate (R00762, EC 3.1.3.11). Catalysed by fructose-1,6-bisphosphatase II / sedoheptulose-1,7-bisphosphatase: glpX (HGN31_14430).
- alpha-D-Glucose 6-phosphate <=> beta-D-Fructose 6-phosphate (R02740, EC 5.3.1.9). Catalysed by glucose-6-phosphate isomerase: pgi.
- D-Glycerate => 2-Phospho-D-glycerate. D-Glycerate + ATP <=> 2-Phospho-D-glycerate + ADP (R08572, EC 2.7.1.165). Catalysed by glycerate 2-kinase: HGN31_13190.
- alpha-D-Ribose 1-phosphate <=> D-Ribose 5-phosphate (R01057, EC 5.4.2.2, 5.4.2.7). Catalysed by phosphoglucomutase: HGN31_06200; phosphopentomutase: HGN31_14080.
- 2-Deoxy-D-ribose 1-phosphate <=> 2-Deoxy-D-ribose 5-phosphate (R02749, EC 5.4.2.7). Catalysed by phosphopentomutase: HGN31_14080.
- 2-Deoxy-D-ribose 5-phosphate <=> D-Glyceraldehyde 3-phosphate. 2-Deoxy-D-ribose 5-phosphate <=> D-Glyceraldehyde 3-phosphate + Acetaldehyde (R01066, EC 4.1.2.4). Catalysed by deoxyribose-phosphate aldolase: deoC (HGN31_11155).
- Deoxyribose <=> 2-Deoxy-D-ribose 5-phosphate. 2-Deoxy-D-ribose 5-phosphate + ADP <=> Deoxyribose + ATP (R02750, EC 2.7.1.229). Catalysed by deoxyribokinase: rbsK (HGN31_11160).

[Modules complete in this genome]
- PRPP biosynthesis, ribose-5P => PRPP (M00005)
- Pentose phosphate pathway, non-oxidative phase, fructose-6P => ribose-5P (M00007)
- Entner-Doudoroff pathway, glucose-6P => glyceraldehyde-3P + pyruvate (M00008)
